Receptor: GRIA1
Organism: Canis lupus familiaris

Ligands in cell-cell communication lists:
CNIH2: listed by ConnectomeDB2025; inferred from the human pair; PMID 23522044
PRRT1: listed by ConnectomeDB2025; inferred from the human pair; PMID 34408636